Tryptophan metabolism - Staphylococcus hsinchuensis
KEGG pathway shsi00380
Organism: Staphylococcus hsinchuensis (Prokaryotes > Bacteria > Bacilli > Staphylococcus)
Genes are placed on KEGG's reference pathway by orthology. The organism may not use every step.
Only part of this genome's gene assignments is listed here.
Class: Metabolism > Amino acid metabolism

[Reactions]
  2-Oxoadipate => Glutaryl-CoA. 2-Oxoadipate + CoA + NAD+ <=> Glutaryl-CoA + CO2 + NADH + H+ (R01933, EC 1.2.1.-). Catalysed by dihydrolipoyl dehydrogenase: lpdA (QQM35_06850), lpdA (QQM35_08725); 2-oxoglutarate dehydrogenase E2 component (dihydrolipoamide succinyltransferase): sucB (QQM35_08280).
